Heme O biosynthesis in Pseudoroseicyclus tamaricis

Class: Porphyrin-containing compound metabolism. Proteins placed by automatic annotation (unreviewed entries).

Sub-pathway: heme O from protoheme
Step 1 of 1: heme o synthase (EC 2.5.1.141). Genes: ctaB (GZA08_12430, A0A6B2K1X8)
  heme b + (2E,6E)-farnesyl diphosphate + H2O = Fe(II)-heme o + diphosphate [RHEA:28070]
